A KEGG organism pathway
Organism: Frondihabitans sp. PAMC 28766 (Prokaryotes > Bacteria > Actinomycetota > Frondihabitans)
Projected from a reference pathway through KEGG orthologs, so not all of it need apply to this organism.

## Reaction sequence 1 (genes listed for only part of it)
(1) Tetrahydrofolate <=> 5,10-Methylenetetrahydrofolate. 5,10-Methylenetetrahydrofolate + Glycine + H2O <=> Tetrahydrofolate + L-Serine (R00945, EC 2.1.2.1). Catalysed by glycine hydroxymethyltransferase: AX769_06680.
(2) 5,10-Methylenetetrahydrofolate <=> 5,10-Methenyltetrahydrofolate. 5,10-Methylenetetrahydrofolate + NADP+ <=> 5,10-Methenyltetrahydrofolate + NADPH (R01220, EC 1.5.1.5). Catalysed by methylenetetrahydrofolate dehydrogenase (NADP+) / methenyltetrahydrofolate cyclohydrolase: AX769_06685.
(3) 5,10-Methenyltetrahydrofolate <=> 10-Formyltetrahydrofolate. 5,10-Methenyltetrahydrofolate + H2O <=> 10-Formyltetrahydrofolate + H+ (R01655, EC 3.5.4.9). Catalysed by methylenetetrahydrofolate dehydrogenase (NADP+) / methenyltetrahydrofolate cyclohydrolase: AX769_06685.
(4) 10-Formyltetrahydrofolate <=> Tetrahydrofolate. Reaction R00943. No gene is listed for this step.

## Further reactions
  Tetrahydrofolate <=> 5,10-Methylenetetrahydrofolate. [Protein]-S8-aminomethyldihydrolipoyllysine + Tetrahydrofolate <=> Dihydrolipoylprotein + 5,10-Methylenetetrahydrofolate + Ammonia (R04125, EC 2.1.2.10). Catalysed by glycine cleavage system T protein (aminomethyltransferase): AX769_09030.
  5,10-Methylenetetrahydrofolate <=> Tetrahydrofolate. 5,10-Methylenetetrahydrofolate + dUMP + NADPH + H+ <=> Tetrahydrofolate + dTMP + NADP+ (R06613, EC 2.1.1.148). Catalysed by thymidylate synthase (FAD): AX769_10830.
  5,10-Methenyltetrahydrofolate => Folinic acid. Folinic acid <=> 5,10-Methenyltetrahydrofolate + H2O (R02300, EC 2.1.2.10). Catalysed by glycine cleavage system T protein (aminomethyltransferase): AX769_09030.
  Folinic acid => 5,10-Methenyltetrahydrofolate. ATP + Folinic acid + H+ <=> ADP + Orthophosphate + 5,10-Methenyltetrahydrofolate (R02301, EC 6.3.3.2). Catalysed by 5-formyltetrahydrofolate cyclo-ligase: AX769_07765.
  5,10-Methenyltetrahydrofolate => Tetrahydrofolate. 5'-Phosphoribosylglycinamide + 5,10-Methenyltetrahydrofolate + H2O <=> 5'-Phosphoribosyl-N-formylglycinamide + Tetrahydrofolate (R04326, EC 2.1.2.2). Catalysed by phosphoribosylglycinamide formyltransferase 1: AX769_06390.
  10-Formyltetrahydrofolate => Tetrahydrofolate. 10-Formyltetrahydrofolate + H2O <=> Formate + Tetrahydrofolate (R00944, EC 3.5.1.10). Catalysed by formyltetrahydrofolate deformylase: purU (AX769_06625).
  10-Formyltetrahydrofolate <=> Tetrahydrofolate. 10-Formyltetrahydrofolate + 5'-Phosphoribosylglycinamide <=> Tetrahydrofolate + 5'-Phosphoribosyl-N-formylglycinamide (R04325, EC 2.1.2.2). Catalysed by phosphoribosylglycinamide formyltransferase 1: AX769_06390.
  10-Formyltetrahydrofolate <=> Tetrahydrofolate. 10-Formyltetrahydrofolate + 1-(5'-Phosphoribosyl)-5-amino-4-imidazolecarboxamide <=> Tetrahydrofolate + 1-(5'-Phosphoribosyl)-5-formamido-4-imidazolecarboxamide (R04560, EC 2.1.2.3). Catalysed by phosphoribosylaminoimidazolecarboxamide formyltransferase / IMP cyclohydrolase: purH (AX769_06395), AX769_13900.

Name of this pathway: One carbon pool by folate - Frondihabitans sp. PAMC 28766
KEGG pathway frp00670
Class: Metabolism > Metabolism of cofactors and vitamins
